Pathway: Lipoic acid metabolism - Atrimonas thermophila
KEGG pathway atho00785
Organism: Atrimonas thermophila (Prokaryotes > Bacteria > Atribacterota > Atrimonas)
Projected from a reference pathway through KEGG orthologs, so not all of it need apply to this organism.
Class: Metabolism > Metabolism of cofactors and vitamins

[Lipoic acid biosynthesis, plants and bacteria, octanoyl-ACP => dihydrolipoyl-E2/H (module M00881, complete in this genome)]
1) Octanoyl-[acp] => [Lipoyl-carrier protein E2]-N6-octanoyl-L-lysine. Octanoyl-[acp] + Lipoyl-carrier protein E2 <=> [Lipoyl-carrier protein E2]-N6-octanoyl-L-lysine + Acyl-carrier protein (R12427, EC 2.3.1.181). Catalysed by lipoyl(octanoyl) transferase: lipB (M15_01050).
2) [Lipoyl-carrier protein E2]-N6-octanoyl-L-lysine => Enzyme N6-(dihydrolipoyl)lysine. [Lipoyl-carrier protein E2]-N6-octanoyl-L-lysine + [Fe-S] cluster scaffold protein carrying a [4Fe-4S]2+ cluster + 2 S-Adenosyl-L-methionine + 2 Reduced [2Fe-2S] ferredoxin + 8 H+ <=> Enzyme N6-(dihydrolipoyl)lysine + [Fe-S] cluster scaffold protein + 2 Hydrogen sulfide + 4 Fe2+ + 2 L-Methionine + 2 5'-Deoxyadenosine + 2 Oxidized [2Fe-2S] ferredoxin (R12423, EC 2.8.1.8). Catalysed by lipoyl synthase: lipA (M15_01060).
3) From the substrate of step 1: Octanoyl-[acp] => [Glycine cleavage system H]-N6-octanoyl-L-lysine. Octanoyl-[acp] + Glycine cleavage system H <=> [Glycine cleavage system H]-N6-octanoyl-L-lysine + Acyl-carrier protein (R12428, EC 2.3.1.181). Catalysed by lipoyl(octanoyl) transferase: lipB; lipoyl(octanoyl) transferase: lipM_1 (M15_10820), lipM_2 (M15_10990).
4) [Glycine cleavage system H]-N6-octanoyl-L-lysine => Dihydrolipoylprotein. [Glycine cleavage system H]-N6-octanoyl-L-lysine + [Fe-S] cluster scaffold protein carrying a [4Fe-4S]2+ cluster + 2 S-Adenosyl-L-methionine + 2 Reduced [2Fe-2S] ferredoxin + 8 H+ <=> Dihydrolipoylprotein + [Fe-S] cluster scaffold protein + 2 Hydrogen sulfide + 4 Fe2+ + 2 L-Methionine + 2 5'-Deoxyadenosine + 2 Oxidized [2Fe-2S] ferredoxin (R12424, EC 2.8.1.8). Catalysed by lipoyl synthase: lipA.

[Glycine cleavage system (module M00621, partly present)]
1) Glycine + Lipoylprotein => [Protein]-S8-aminomethyldihydrolipoyllysine + CO2. Reaction R03425. No gene is listed for this step.
2) [Protein]-S8-aminomethyldihydrolipoyllysine + Tetrahydrofolate <=> Dihydrolipoylprotein + 5,10-Methylenetetrahydrofolate + Ammonia (R04125, EC 2.1.2.10). Catalysed by glycine cleavage system T protein (aminomethyltransferase): gcvT_1 (M15_10840), gcvT_2 (M15_11010).
3) Dihydrolipoylprotein <=> Lipoylprotein. Dihydrolipoylprotein + NAD+ <=> Lipoylprotein + NADH + H+ (R03815, EC 1.8.1.4). Catalysed by dihydrolipoyl dehydrogenase: lpdA_1 (M15_10850), lpdA_2 (M15_11020).
4) From the substrate of step 2: Glycine + Tetrahydrofolate => Ammonia + 5,10-Methylenetetrahydrofolate. Glycine + Tetrahydrofolate + NAD+ <=> 5,10-Methylenetetrahydrofolate + Ammonia + CO2 + NADH + H+ (R01221, EC 1.4.1.27). Catalysed by dihydrolipoyl dehydrogenase: lpdA_1, lpdA_2; glycine cleavage system T protein (aminomethyltransferase): gcvT_1, gcvT_2; glycine cleavage system H protein: gcvH_1 (M15_10830), gcvH_2 (M15_11000).

[Further reactions]
  [Dihydrolipoyllysine-residue acetyltransferase] S-acetyldihydrolipoyllysine => Acetyl-CoA + Enzyme N6-(dihydrolipoyl)lysine. Acetyl-CoA + Enzyme N6-(dihydrolipoyl)lysine <=> CoA + [Dihydrolipoyllysine-residue acetyltransferase] S-acetyldihydrolipoyllysine (R02569, EC 2.3.1.12). Catalysed by pyruvate dehydrogenase E2 component (dihydrolipoyllysine-residue acetyltransferase): M15_02920.
  Enzyme N6-(dihydrolipoyl)lysine <=> Enzyme N6-(lipoyl)lysine. Enzyme N6-(dihydrolipoyl)lysine + NAD+ <=> Enzyme N6-(lipoyl)lysine + NADH + H+ (R07618, EC 1.8.1.4). Catalysed by dihydrolipoyl dehydrogenase: lpdA_1, lpdA_2.
  Links Thiamin diphosphate + 3-Methyl-2-oxobutanoic acid and 2-Methyl-1-hydroxypropyl-ThPP. 3-Methyl-2-oxobutanoic acid + Thiamin diphosphate <=> 2-Methyl-1-hydroxypropyl-ThPP + CO2 (R07599, EC 1.2.4.4). Catalysed by 2-oxoisovalerate dehydrogenase E1 component: M15_02830.
  Links 2-Methyl-1-hydroxypropyl-ThPP + Enzyme N6-(lipoyl)lysine and Thiamin diphosphate + [Dihydrolipoyllysine-residue (2-methylpropanoyl)transferase] S-(2-methylpropanoyl)dihydrolipoyllysine. 2-Methyl-1-hydroxypropyl-ThPP + Enzyme N6-(lipoyl)lysine <=> [Dihydrolipoyllysine-residue (2-methylpropanoyl)transferase] S-(2-methylpropanoyl)dihydrolipoyllysine + Thiamin diphosphate (R07600, EC 1.2.4.4). Catalysed by 2-oxoisovalerate dehydrogenase E1 component: M15_02830.
  Links Thiamin diphosphate + 4-Methyl-2-oxopentanoate and 3-Methyl-1-hydroxybutyl-ThPP. 4-Methyl-2-oxopentanoate + Thiamin diphosphate <=> 3-Methyl-1-hydroxybutyl-ThPP + CO2 (R07601, EC 1.2.4.4). Catalysed by 2-oxoisovalerate dehydrogenase E1 component: M15_02830.
  Links 3-Methyl-1-hydroxybutyl-ThPP + Enzyme N6-(lipoyl)lysine and Thiamin diphosphate + [Dihydrolipoyllysine-residue (2-methylpropanoyl)transferase] S-(3-methylbutanoyl)dihydrolipoyllysine. 3-Methyl-1-hydroxybutyl-ThPP + Enzyme N6-(lipoyl)lysine <=> [Dihydrolipoyllysine-residue (2-methylpropanoyl)transferase] S-(3-methylbutanoyl)dihydrolipoyllysine + Thiamin diphosphate (R07602, EC 1.2.4.4). Catalysed by 2-oxoisovalerate dehydrogenase E1 component: M15_02830.
  Links Thiamin diphosphate + (S)-3-Methyl-2-oxopentanoic acid and 2-Methyl-1-hydroxybutyl-ThPP. (S)-3-Methyl-2-oxopentanoic acid + Thiamin diphosphate <=> 2-Methyl-1-hydroxybutyl-ThPP + CO2 (R07603, EC 1.2.4.4). Catalysed by 2-oxoisovalerate dehydrogenase E1 component: M15_02830.
  Links 2-Methyl-1-hydroxybutyl-ThPP + Enzyme N6-(lipoyl)lysine and Thiamin diphosphate + [Dihydrolipoyllysine-residue (2-methylpropanoyl)transferase] S-(2-methylbutanoyl)dihydrolipoyllysine. 2-Methyl-1-hydroxybutyl-ThPP + Enzyme N6-(lipoyl)lysine <=> [Dihydrolipoyllysine-residue (2-methylpropanoyl)transferase] S-(2-methylbutanoyl)dihydrolipoyllysine + Thiamin diphosphate (R07604, EC 1.2.4.4). Catalysed by 2-oxoisovalerate dehydrogenase E1 component: M15_02830.

[Modules complete in this genome]
  Pyruvate oxidation, pyruvate => acetyl-CoA (M00307)
  Lipoic acid biosynthesis, plants and bacteria, octanoyl-ACP => dihydrolipoyl-E2/H (M00881)
